Organism: Erigeron canadensis
Source: MapMan bin assignment (PLAZA 5.0)

Genes assigned to this bin (4):
ECA248G0680, ECA233G1087, ECA246G2422, ECA248G1148

MapMan bin: Chromatin organisation > post-translational histone modification > histone phosphorylation > protein kinase (AURORA)
Identifier: 12.3.5.1
Parent bin: Chromatin organisation > post-translational histone modification > histone phosphorylation
